Ribosome 50S subunit in Candidatus Reidiella endopervernicosa

Genome GCF_013343005.1 (Gammaproteobacteria); 33 of 33 orthologous groups present.

- RplA, Ribosomal protein L1 (COG0081): HUE57_RS07090 (WP_078484654.1, 231 aa)
- RplB, Ribosomal protein L2 (COG0090): HUE57_RS07155 (WP_078483954.1, 274 aa)
- RplC, Ribosomal protein L3 (COG0087): HUE57_RS07140 (WP_078483951.1, 214 aa)
- RplD, Ribosomal protein L4 (COG0088): HUE57_RS07145 (WP_078483952.1, 203 aa)
- RplE, Ribosomal protein L5 (COG0094): HUE57_RS07200 (WP_078483963.1, 179 aa)
- RplF, Ribosomal protein L6P/L9E (COG0097): HUE57_RS07215 (WP_078483966.1, 177 aa)
- RplI, Ribosomal protein L9 (COG0359): HUE57_RS08195 (WP_078482999.1, 149 aa)
- RplJ, Ribosomal protein L10 (COG0244): HUE57_RS07095 (WP_078484655.1, 175 aa)
- RplK, Ribosomal protein L11 (COG0080): HUE57_RS07085 (WP_078484653.1, 144 aa)
- RplL, Ribosomal protein L7/L12 (COG0222): HUE57_RS07100 (WP_078484656.1, 125 aa)
- RplM, Ribosomal protein L13 (COG0102): HUE57_RS05915 (WP_078484203.1, 142 aa)
- RplN, Ribosomal protein L14 (COG0093): HUE57_RS07190 (WP_078483961.1, 122 aa)
- RplO, Ribosomal protein L15 (COG0200): HUE57_RS07235 (WP_078483970.1, 144 aa)
- RplP, Ribosomal protein L16/L10AE (COG0197): HUE57_RS07175 (WP_078483958.1, 137 aa)
- RplQ, Ribosomal protein L17 (COG0203): HUE57_RS07270 (WP_078483976.1, 128 aa)
- RplR, Ribosomal protein L18 (COG0256): HUE57_RS07220 (WP_078483967.1, 117 aa)
- RplS, Ribosomal protein L19 (COG0335): HUE57_RS08260 (WP_078483012.1, 120 aa)
- RplT, Ribosomal protein L20 (COG0292): HUE57_RS10540 (WP_078482626.1, 117 aa)
- RplU, Ribosomal protein L21 (COG0261): HUE57_RS16645 (WP_078482858.1, 103 aa)
- RplV, Ribosomal protein L22 (COG0091): HUE57_RS07165 (WP_078483956.1, 111 aa)
- RplW, Ribosomal protein L23 (COG0089): HUE57_RS07150 (WP_078483953.1, 98 aa)
- RplX, Ribosomal protein L24 (COG0198): HUE57_RS07195 (WP_078483962.1, 105 aa)
- RplY, Ribosomal protein L25 (general stress protein Ctc) (COG1825): HUE57_RS06660 (WP_078484882.1, 215 aa)
- RpmA, Ribosomal protein L27 (COG0211): HUE57_RS16640 (WP_078482857.1, 85 aa)
- RpmB, Ribosomal protein L28 (COG0227): HUE57_RS05370 (WP_078483917.1, 78 aa)
- RpmC, Ribosomal protein L29 (COG0255): HUE57_RS07180 (WP_078483959.1, 67 aa)
- RpmD, Ribosomal protein L30/L7E (COG1841): HUE57_RS07230 (WP_078483969.1, 62 aa)
- RpmE, Ribosomal protein L31 (COG0254): HUE57_RS04855 (WP_078482054.1, 66 aa)
- RpmF, Ribosomal protein L32 (COG0333): HUE57_RS11880 (WP_078484568.1, 59 aa)
- RpmG, Ribosomal protein L33 (COG0267): HUE57_RS05365 (WP_078483918.1, 51 aa)
- RpmH, Ribosomal protein L34 (COG0230): HUE57_RS03165 (WP_078483756.1, 44 aa)
- RpmI, Ribosomal protein L35 (COG0291): HUE57_RS10535 (WP_078482627.1, 65 aa)
- RpmJ, Ribosomal protein L36 (COG0257): HUE57_RS07245 (WP_078483971.1, 38 aa)
